A KEGG organism pathway
Organism: Ornithinimicrobium pratense (Prokaryotes > Bacteria > Actinomycetota > Ornithinimicrobium)
Derived from the reference map by orthology, which does not show that the pathway is active here.

Genes:
* rpoB (FY030_11995): DNA-directed RNA polymerase subunit beta [K03043; EC 2.7.7.6]
* FY030_11990: DNA-directed RNA polymerase subunit beta' [K03046; EC 2.7.7.6]
* FY030_11815: DNA-directed RNA polymerase subunit alpha [K03040; EC 2.7.7.6]
* FY030_08720: DNA-directed RNA polymerase subunit omega [K03060; EC 2.7.7.6]

Name of this pathway: RNA polymerase - Ornithinimicrobium pratense
KEGG pathway serw03020
Class: Genetic Information Processing > Transcription
